3-deoxy-D-manno-octulosonate biosynthesis in Methylobacterium radiodurans

Class: Carbohydrate biosynthesis. Proteins placed by automatic annotation (unreviewed entries).

Sub-pathway: 3-deoxy-D-manno-octulosonate from D-ribulose 5-phosphate
Step 2 of 3: 3-deoxy-8-phosphooctulonate synthase (EC 2.5.1.55). Genes: kdsA (DK427_23225, A0A2U8VWW6)
  D-arabinose 5-phosphate + phosphoenolpyruvate + H2O = 3-deoxy-alpha-D-manno-2-octulosonate-8-phosphate + phosphate [RHEA:14053]
